IMP biosynthesis via de novo pathway in Thalassolituus maritimus

Class: Purine metabolism. Proteins placed by automatic annotation (unreviewed entries).

Sub-pathway: IMP from 5-formamido-1-(5-phospho-D-ribosyl)imidazole-4-carboxamide
Step 1 of 1: IMP cyclohydrolase (EC 3.5.4.10); phosphoribosylaminoimidazolecarboxamide formyltransferase (EC 2.1.2.3). Genes: purH (SAMN05421686_104325, A0A1N7LZW4)
  IMP + H2O = 5-formamido-1-(5-phospho-D-ribosyl)imidazole-4-carboxamide [RHEA:18445]
  (6R)-10-formyltetrahydrofolate + 5-amino-1-(5-phospho-beta-D-ribosyl)imidazole-4-carboxamide = 5-formamido-1-(5-phospho-D-ribosyl)imidazole-4-carboxamide + (6S)-5,6,7,8-tetrahydrofolate [RHEA:22192]

Sub-pathway: N(1)-(5-phospho-D-ribosyl)glycinamide from 5-phospho-alpha-D-ribose 1-diphosphate
Step 1 of 2: amidophosphoribosyltransferase (EC 2.4.2.14). Genes: purF (SAMN05421686_103271, A0A1N7L3Q2)
  5-phospho-beta-D-ribosylamine + L-glutamate + diphosphate = 5-phospho-alpha-D-ribose 1-diphosphate + L-glutamine + H2O [RHEA:14905]
Step 2 of 2: phosphoribosylamine--glycine ligase (EC 6.3.4.13). Genes: purD (SAMN05421686_104326, A0A1N7LZI8)
  5-phospho-beta-D-ribosylamine + glycine + ATP = N(1)-(5-phospho-beta-D-ribosyl)glycinamide + ADP + phosphate + H(+) [RHEA:17453]

Sub-pathway: N(2)-formyl-N(1)-(5-phospho-D-ribosyl)glycinamide from N(1)-(5-phospho-D-ribosyl)glycinamide (10-formyl THF route)
Step 1 of 1: phosphoribosylglycinamide formyltransferase 1 (EC 2.1.2.2). Genes: purN (SAMN05421686_106173, A0A1N7N444)
  N(1)-(5-phospho-beta-D-ribosyl)glycinamide + (6R)-10-formyltetrahydrofolate = N(2)-formyl-N(1)-(5-phospho-beta-D-ribosyl)glycinamide + (6S)-5,6,7,8-tetrahydrofolate + H(+) [RHEA:15053]

Sub-pathway: N(2)-formyl-N(1)-(5-phospho-D-ribosyl)glycinamide from N(1)-(5-phospho-D-ribosyl)glycinamide (formate route)
Step 1 of 1: phosphoribosylglycinamide formyltransferase 2 (EC 6.3.1.21). Genes: purT (SAMN05421686_10381, A0A1N7KT97)
  N(1)-(5-phospho-beta-D-ribosyl)glycinamide + formate + ATP = N(2)-formyl-N(1)-(5-phospho-beta-D-ribosyl)glycinamide + ADP + phosphate + H(+) [RHEA:24829]

Sub-pathway: 5-amino-1-(5-phospho-D-ribosyl)imidazole from N(2)-formyl-N(1)-(5-phospho-D-ribosyl)glycinamide
Step 1 of 2: phosphoribosylformylglycinamidine synthase (EC 6.3.5.3). Genes: purL (SAMN05421686_104200, A0A1N7LSU9)
  N(2)-formyl-N(1)-(5-phospho-beta-D-ribosyl)glycinamide + L-glutamine + ATP + H2O = 2-formamido-N(1)-(5-O-phospho-beta-D-ribosyl)acetamidine + L-glutamate + ADP + phosphate + H(+) [RHEA:17129]
Step 2 of 2: phosphoribosylformylglycinamidine cyclo-ligase (EC 6.3.3.1). Genes: purM (SAMN05421686_106174, A0A1N7N458)
  2-formamido-N(1)-(5-O-phospho-beta-D-ribosyl)acetamidine + ATP = 5-amino-1-(5-phospho-beta-D-ribosyl)imidazole + ADP + phosphate + H(+) [RHEA:23032]

Sub-pathway: 5-amino-1-(5-phospho-D-ribosyl)imidazole-4-carboxylate from 5-amino-1-(5-phospho-D-ribosyl)imidazole (N5-CAIR route)
Step 1 of 2: 5-(carboxyamino)imidazole ribonucleotide synthase (EC 6.3.4.18). Genes: purK (SAMN05421686_103219, A0A1N7L136)
  5-amino-1-(5-phospho-beta-D-ribosyl)imidazole + hydrogencarbonate + ATP = 5-carboxyamino-1-(5-phospho-D-ribosyl)imidazole + ADP + phosphate + 2 H(+) [RHEA:19317]
Step 2 of 2: 5-(carboxyamino)imidazole ribonucleotide mutase (EC 5.4.99.18). Genes: purE (SAMN05421686_103220, A0A1N7L151)
  5-carboxyamino-1-(5-phospho-D-ribosyl)imidazole + H(+) = 5-amino-1-(5-phospho-D-ribosyl)imidazole-4-carboxylate [RHEA:13193]

Sub-pathway: 5-amino-1-(5-phospho-D-ribosyl)imidazole-4-carboxamide from 5-amino-1-(5-phospho-D-ribosyl)imidazole-4-carboxylate
Step 1 of 2: phosphoribosylaminoimidazolesuccinocarboxamide synthase (EC 6.3.2.6). Genes: purC (SAMN05421686_106223, A0A1N7N7E1)
  5-amino-1-(5-phospho-D-ribosyl)imidazole-4-carboxylate + L-aspartate + ATP = (2S)-2-[5-amino-1-(5-phospho-beta-D-ribosyl)imidazole-4-carboxamido]succinate + ADP + phosphate + 2 H(+) [RHEA:22628]
Step 2 of 2: adenylosuccinate lyase (EC 4.3.2.2). Genes: SAMN05421686_11433 (A0A1N7Q604)
  (2S)-2-[5-amino-1-(5-phospho-beta-D-ribosyl)imidazole-4-carboxamido]succinate = 5-amino-1-(5-phospho-beta-D-ribosyl)imidazole-4-carboxamide + fumarate [RHEA:23920]
  N(6)-(1,2-dicarboxyethyl)-AMP = fumarate + AMP [RHEA:16853]

Sub-pathway: formate from 10-formyl-5,6,7,8-tetrahydrofolate
Step 1 of 1: formyltetrahydrofolate deformylase (EC 3.5.1.10). Genes: purU (SAMN05421686_105120, A0A1N7MDY4)
  (6R)-10-formyltetrahydrofolate + H2O = (6S)-5,6,7,8-tetrahydrofolate + formate + H(+) [RHEA:19833]
